Nitrogen metabolism in Azospirillum sp. (strain B510)
Subsystem of Path2Models BMID000000141820, a genome-scale metabolic model of Azospirillum sp. (strain B510). It holds 26 reactions and 46 genes.
The model assigns no subsystems; reactions are grouped by the KEGG pathway of their KEGG reaction, so a group may be only a fragment of its pathway. Arrows are two-way because the pipeline did not curate directions.

1. L-Glutamate:ammonia ligase (ADP-forming) (MNXR32767_i), EC 6.3.1.2
   H(+) + L-glutamine zwitterion + ADP + phosphate <=> NH4(+) + ATP + L-glutamate  (intracellular)
   Genes: AZL_019220 or AZL_a09540 or AZL_c00640 or MetaCyc_GBYD_4807_MONOMER or MetaCyc_GBYD_3924_MONOMER or MetaCyc_GBYD_1952_MONOMER
   KEGG R00253

2. L-Glutamate:NADP+ oxidoreductase (transaminating) (MNXR31609_i), EC 1.4.1.13
   H(+) + 2-oxoglutarate + L-glutamine zwitterion + NADPH <=> NADP(+) + 2 L-glutamate  (intracellular)
   Genes: AZL_000990 or AZL_001000 or AZL_d01300 or AZL_001910 or AZL_a11280 or AZL_a07000 or MetaCyc_GBYD_3923_MONOMER or MetaCyc_GBYD_5412_MONOMER or MetaCyc_GBYD_100_MONOMER or MetaCyc_GBYD_101_MONOMER
   KEGG R00114

3. L-glutamate:NAD+ oxidoreductase (transaminating) (MNXR31608_i), EC 1.4.1.14
   H(+) + NADH(2-) + 2-oxoglutarate + L-glutamine zwitterion <=> NAD(+) + 2 L-glutamate  (intracellular)
   Genes: AZL_000990 or AZL_001000 or AZL_d01300 or AZL_001910 or AZL_a11280 or AZL_a07000 or MetaCyc_GBYD_3923_MONOMER
   KEGG R00093

4. L-glutamate:NAD+ oxidoreductase (deaminating) (MNXR32818_i), EC 1.4.1.2, 1.4.1.3, 1.4.1.4
   H2O + NAD(+) + L-glutamate <=> H(+) + NADH(2-) + NH4(+) + 2-oxoglutarate  (intracellular)
   Genes: AZL_a11280 or AZL_000990 or AZL_001000 or AZL_001910 or AZL_d01300 or MetaCyc_GBYD_4103_MONOMER
   KEGG R00243

5. L-Glutamate:NADP+ oxidoreductase (deaminating) (MNXR33333_i), EC 1.4.1.13, 1.4.1.2, 1.4.1.3, 1.4.1.4
   H2O + NADP(+) + L-glutamate <=> H(+) + NH4(+) + 2-oxoglutarate + NADPH  (intracellular)
   Genes: AZL_000990 or AZL_001000 or AZL_001910 or AZL_a11280 or AZL_d01300 or MetaCyc_GBYD_4103_MONOMER or MetaCyc_GBYD_3923_MONOMER or MetaCyc_GBYD_5412_MONOMER or MetaCyc_GBYD_100_MONOMER or MetaCyc_GBYD_101_MONOMER
   KEGG R00248

6. L-glutamate:ferredoxin oxidoreductase (transaminating) (MNXR35431_i), EC 1.4.7.1
   2 H(+) + 2 reduced ferredoxin + 2-oxoglutarate + L-glutamine zwitterion <=> 2 oxidized ferredoxin + 2 L-glutamate  (intracellular)
   Genes: MetaCyc_GBYD_3923_MONOMER
   KEGG R00021

7. reduced ferredoxin:dinitrogen oxidoreductase (ATP-hydrolysing) (MNXR56267_i), EC 1.18.6.1
   8 H(+) + 8 reduced ferredoxin + 16 H2O + 16 ATP + dinitrogen <=> 2 NH4(+) + 8 oxidized ferredoxin + 16 ADP + 16 phosphate + H2  (intracellular)
   Genes: AZL_006520 or AZL_007690 or AZL_007700 or AZL_007710 or MetaCyc_GBYD_786_MONOMER
   KEGG R05185

8. nitrite:ferredoxin oxidoreductase (MNXR7602_i), EC 1.7.7.2
   nitrite + 2 oxidized ferredoxin + H2O <=> 2 reduced ferredoxin + nitrate  (intracellular)
   Genes: AZL_002670 or AZL_002680 or AZL_e03480 or MetaCyc_GBYD_271_MONOMER or MetaCyc_GBYD_272_MONOMER or MetaCyc_GBYD_273_MONOMER
   KEGG R00791

9. Ammonia:ferredoxin oxidoreductase (MNXR56716_i), EC 1.7.7.1
   7 H(+) + nitrite + 6 reduced ferredoxin <=> NH4(+) + 6 oxidized ferredoxin + 2 H2O  (intracellular)
   Genes: AZL_e03490 or AZL_e03500
   KEGG R00790

10. NIRBD-RXN.c (MNXR55793_i), EC 1.6.6.-, 1.7.1.4
   5 H(+) + 3 NADH(2-) + nitrite <=> NH4(+) + 2 H2O + 3 NAD(+)  (intracellular)
   Genes: AZL_e03490 or AZL_e03500
   KEGG R00787

11. nitrite:NAD+ oxidoreductase (MNXR10236_i), EC 1.17.3.2, 1.7.1.1, 1.7.1.2
   H(+) + NADH(2-) + nitrate <=> nitrite + H2O + NAD(+)  (intracellular)
   Genes: AZL_002670 or AZL_002680 or AZL_e03480 or MetaCyc_GBYD_271_MONOMER or MetaCyc_GBYD_272_MONOMER or MetaCyc_GBYD_273_MONOMER
   KEGG R00794

12. nitrous-oxide:NAD+ oxidoreductase (MNXR3817_i), EC 1.7.1.14, 1.7.2.5, 1.7.99.7
   H2O + dinitrogen oxide + NAD(+) <=> H(+) + NADH(2-) + 2 nitric oxide  (intracellular)
   Genes: AZL_c02070 or AZL_c02080
   KEGG R02492

13. nitric-oxide:ferricytochrome-c oxidoreductase (MNXR14661_i), EC 1.7.2.1
   H2O + nitric oxide + ferricytochrome c <=> H(+) + nitrite + ferrocytochrome c  (intracellular)
   Genes: AZL_c02030
   KEGG R00783

14. nitrous-oxide:ferricytochrome-c oxidoreductase (MNXR14561_i), EC 1.7.2.5
   H2O + 2 ferricytochrome c + dinitrogen oxide <=> 2 H(+) + 2 nitric oxide + 2 ferrocytochrome c  (intracellular)
   Genes: AZL_c02070 or AZL_c02080
   KEGG R00294

15. ammonia:ferricytochrome-c oxidoreductase (MNXR16264_i), EC 1.7.2.2
   6 H(+) + nitrite + 6 ferrocytochrome c <=> NH4(+) + 2 H2O + 6 ferricytochrome c  (intracellular)
   Genes: AZL_e03490 or AZL_e03500
   KEGG R05712

16. Nitrite reductase (NAD(P)H) (MNXR55794_i), EC 1.7.1.4
   5 H(+) + nitrite + 3 NADPH <=> NH4(+) + 2 H2O + 3 NADP(+)  (intracellular)
   Genes: AZL_e03490 or AZL_e03500 or MetaCyc_GBYD_6163_MONOMER or MetaCyc_GBYD_6164_MONOMER
   KEGG R00789

17. nitrite:NADP+ oxidoreductase (MNXR6576_i), EC 1.7.1.1, 1.7.1.2, 1.7.1.3
   H(+) + nitrate + NADPH <=> nitrite + H2O + NADP(+)  (intracellular)
   Genes: AZL_002670 or AZL_002680 or AZL_e03480 or MetaCyc_GBYD_271_MONOMER or MetaCyc_GBYD_272_MONOMER or MetaCyc_GBYD_273_MONOMER
   KEGG R00796

18. nitrous-oxide:NADP+ oxidoreductase (MNXR9366_i), EC 1.7.1.14, 1.7.2.5
   H2O + NADP(+) + dinitrogen oxide <=> H(+) + 2 nitric oxide + NADPH  (intracellular)
   Genes: AZL_c02070 or AZL_c02080 or MetaCyc_GBYD_4948_MONOMER or MetaCyc_GBYD_4949_MONOMER
   KEGG R09446

19. nitric-oxide:oxidized azurin oxidoreductase (MNXR59187_i), EC 1.7.2.1
   H2O + nitric oxide + an oxidized azurin <=> H(+) + nitrite + a reduced azurin  (intracellular)
   Genes: AZL_c02030
   KEGG R00785

20. nitrite:acceptor oxidoreductase (MNXR56726_i), EC 1.7.99.4
   nitrite + H2O + an oxidized electron acceptor <=> nitrate + AH2  (intracellular)
   Genes: AZL_002670 or AZL_002680 or AZL_e03480 or MetaCyc_GBYD_271_MONOMER or MetaCyc_GBYD_272_MONOMER or MetaCyc_GBYD_273_MONOMER or MetaCyc_GBYD_6162_MONOMER
   KEGG R00798

21. ethylnitronate:oxygen 2-oxidoreductase (nitrite-forming) (MNXR59104_i), EC 1.13.12.16
   H(+) + nitrite + H2O + flavin mononucleotide + acetaldehyde <=> FMNH2 + nitroethane + dioxygen  (intracellular)
   Genes: AZL_009280 or AZL_a11200
   KEGG R00025

22. R09808 (MNXR19022_i), EC 1.7.1.14
   dinitrogen oxide + dinitrogen <=> hydrogen azide + nitric oxide  (intracellular)
   Genes: AZL_c02070 or AZL_c02080
   KEGG R09808

23. R09809 (MNXR19023_i), EC 1.7.1.14
   H2O + dinitrogen oxide <=> NH4(+) + nitric oxide  (intracellular)
   Genes: AZL_c02070 or AZL_c02080
   KEGG R09809

24. Reduced flavodoxin:dinitrogen oxidoreductase (ATP-hydrolysing) (MNXR59798_i), EC 1.19.6.1
   H2O + ATP + 6 a reduced flavodoxin + dinitrogen <=> 2 NH4(+) + 6 an oxidized flavodoxin + ADP + phosphate  (intracellular)
   Genes: AZL_007690 or AZL_007700 or AZL_007710 or AZL_006520
   KEGG R05186

25. Nitrile aminohydrolase (MNXR14622_i), EC 3.5.5.1, 3.5.5.2, 3.5.5.5, 3.5.5.7
   2 H2O + a nitrile <=> NH4(+) + fatty acid anion  (intracellular)
   Genes: MetaCyc_GBYD_2092_MONOMER
   KEGG R00540

26. carbonate hydro-lyase (carbon-dioxide-forming) (MNXR2856_i), EC 1.6.5.4, 4.2.1.1
   H(+) + bicarbonate <=> CO(2) + H2O  (intracellular)
   Genes: AZL_017390 or AZL_c05000 or MetaCyc_GBYD_4174_MONOMER or MetaCyc_GBYD_5249_MONOMER or MetaCyc_GBYD_1765_MONOMER
   KEGG R00132, R10092

Genes: AZL_000990, AZL_001000, AZL_d01300, AZL_001910, AZL_a11280, AZL_a07000, MetaCyc_GBYD_3923_MONOMER, MetaCyc_GBYD_5412_MONOMER, MetaCyc_GBYD_100_MONOMER, MetaCyc_GBYD_101_MONOMER, MetaCyc_GBYD_4103_MONOMER, AZL_019220, AZL_a09540, AZL_c00640, MetaCyc_GBYD_4807_MONOMER, MetaCyc_GBYD_3924_MONOMER, MetaCyc_GBYD_1952_MONOMER, AZL_002670, AZL_002680, AZL_e03480, MetaCyc_GBYD_271_MONOMER, MetaCyc_GBYD_272_MONOMER, MetaCyc_GBYD_273_MONOMER, MetaCyc_GBYD_6162_MONOMER, AZL_009280, AZL_a11200, AZL_e03490, AZL_e03500, MetaCyc_GBYD_6163_MONOMER, MetaCyc_GBYD_6164_MONOMER, AZL_c02030, AZL_006520, AZL_007690, AZL_007700, AZL_007710, MetaCyc_GBYD_786_MONOMER, AZL_017390, AZL_c05000, MetaCyc_GBYD_4174_MONOMER, MetaCyc_GBYD_5249_MONOMER, MetaCyc_GBYD_1765_MONOMER, AZL_c02070, AZL_c02080, MetaCyc_GBYD_4948_MONOMER, MetaCyc_GBYD_4949_MONOMER, MetaCyc_GBYD_2092_MONOMER